16bestgem Ectocarpus fasciculatus MALE, a genome-scale metabolic model of Ectocarpus fasciculatus: subsystems with one or two reactions (part 8 of 12)

- a CDP-diacylglycerol + sn-glycerol 3-phosphate -> CMP + a phosphatidylglycerophosphate + H+ in the cytosol. 3-phosphatidyl-1'-glycerol-3'-phosphate synthase, encoded by E_fasciculatus_M_contig170_5059_1.
- a phosphatidylglycerophosphate + H2O -> a phosphatidylglycerol + phosphate in the cytosol. PGP phosphatase, encoded by (E_fasciculatus_M_contig63_15807_1) or (E_fasciculatus_M_contig7_16544_1).
Subsystem: phosphatidylglycerol biosynthesis II (non-plastidic)

- a CDP-diacylglycerol + sn-glycerol 3-phosphate -> CMP + a phosphatidylglycerophosphate + H+ in the cytosol. 3-phosphatidyl-1'-glycerol-3'-phosphate synthase, encoded by E_fasciculatus_M_contig170_5059_1.
- a phosphatidylglycerophosphate + H2O -> a phosphatidylglycerol + phosphate in the cytosol. PGP phosphatase, encoded by (E_fasciculatus_M_contig63_15807_1) or (E_fasciculatus_M_contig7_16544_1).
Subsystem: phosphatidylglycerol biosynthesis I (plastidic)

- N-acetyl-D-glucosamine 6-phosphate <-> N-acetyl-α-D-glucosamine 1-phosphate in the cytosol. N-Acetyl-D-glucosamine 1-phosphate 1,6-phosphomutase, encoded by (E_fasciculatus_M_contig232_7832_1 and E_fasciculatus_M_contig639_15889_1 and E_fasciculatus_M_contig639_15891_1 and E_fasciculatus_M_contig232_7838_1 and E_fasciculatus_M_contig639_15887_1 and E_fasciculatus_M_contig243_8143_1 and E_fasciculatus_M_contig639_15890_1 and E_fasciculatus_M_contig232_7831_1 and E_fasciculatus_M_contig390_12079_1 and E_fasciculatus_M_contig639_15888_1 and E_fasciculatus_M_contig243_8151_1 and E_fasciculatus_M_contig288_9467_1 and E_fasciculatus_M_contig53_14540_1 and E_fasciculatus_M_contig708_16836_1) or (E_fasciculatus_M_contig190_5967_1) or (E_fasciculatus_M_contig232_7832_1) or (E_fasciculatus_M_contig53_14539_1 and E_fasciculatus_M_contig390_12080_1) or (E_fasciculatus_M_contig639_15887_1 and E_fasciculatus_M_contig243_8151_1 and E_fasciculatus_M_contig243_8143_1 and E_fasciculatus_M_contig639_15890_1) or (E_fasciculatus_M_contig232_7831_1 and E_fasciculatus_M_contig288_9467_1 and E_fasciculatus_M_contig639_15889_1).
Subsystem: chitin derivatives degradation

- phosphate + acetyl-CoA <-> acetyl phosphate + coenzyme A in the cytosol. Acetyl-CoA:orthophosphate acetyltransferase, encoded by (E_fasciculatus_M_contig150_4029_1) or (E_fasciculatus_M_contig127_2462_1).
Subsystem: gallate degradation III (anaerobic)

- phosphate + acetyl-CoA <-> acetyl phosphate + coenzyme A in the cytosol. Acetyl-CoA:orthophosphate acetyltransferase, encoded by (E_fasciculatus_M_contig150_4029_1) or (E_fasciculatus_M_contig127_2462_1).
Subsystem: acetate and ATP formation from acetyl-CoA I

- phosphate + acetyl-CoA <-> acetyl phosphate + coenzyme A in the cytosol. Acetyl-CoA:orthophosphate acetyltransferase, encoded by (E_fasciculatus_M_contig150_4029_1) or (E_fasciculatus_M_contig127_2462_1).
Subsystem: pyruvate fermentation to acetate IV

- pyruvate + NAD+ + coenzyme A -> acetyl-CoA + CO2 + NADH in the cytosol. pyruvate:NAD+ 2-oxidoreductase (CoA-acetylating), encoded by (E_fasciculatus_M_contig230_7804_1) or (E_fasciculatus_M_contig20_6615_1) or (E_fasciculatus_M_contig80_17823_1) or (E_fasciculatus_M_contig221_7483_1).
- phosphate + acetyl-CoA <-> acetyl phosphate + coenzyme A in the cytosol. Acetyl-CoA:orthophosphate acetyltransferase, encoded by (E_fasciculatus_M_contig150_4029_1) or (E_fasciculatus_M_contig127_2462_1).
Subsystem: pyruvate fermentation to acetate II

- phosphate + acetyl-CoA <-> acetyl phosphate + coenzyme A in the cytosol. Acetyl-CoA:orthophosphate acetyltransferase, encoded by (E_fasciculatus_M_contig150_4029_1) or (E_fasciculatus_M_contig127_2462_1).
Subsystem: sulfolactate degradation II

- phosphate + acetyl-CoA <-> acetyl phosphate + coenzyme A in the cytosol. Acetyl-CoA:orthophosphate acetyltransferase, encoded by (E_fasciculatus_M_contig150_4029_1) or (E_fasciculatus_M_contig127_2462_1).
Subsystem: methanogenesis from acetate

- phosphate + acetyl-CoA <-> acetyl phosphate + coenzyme A in the cytosol. Acetyl-CoA:orthophosphate acetyltransferase, encoded by (E_fasciculatus_M_contig150_4029_1) or (E_fasciculatus_M_contig127_2462_1).
Subsystem: sulfoacetaldehyde degradation I

- UDP-N-acetyl-α-D-muramoyl-L-alanyl-γ-D-glutamyl-meso-2,6-diaminopimeloyl-D-alanyl-D-alanine + di-trans,octa-cis-undecaprenyl phosphate -> Und-PP-Mur2Ac-L-Ala-γ-D-Glu-DAP-D-Ala-D-Ala + UMP in the cytosol. UDP-N-acetylmuramoyl-L-alanyl-D-glutamyl-meso-2,6-diaminopimelyl-D-alanyl-D-alanine:undecaprenyl-phosphate transferase, encoded by E_fasciculatus_M_contig135_3033_1.
Subsystem: peptidoglycan biosynthesis I (meso-diaminopimelate containing)

- a CDP-diacylglycerol + L-serine -> CMP + a phosphatidylserine + H+ in the cytosol. CDP-diacylglycerol-L-serine O-phosphatidyltransferase, encoded by (E_fasciculatus_M_contig4_12279_1) or (E_fasciculatus_M_contig283_9411_1).
- a phosphatidylserine + H+ -> a phosphatidylethanolamine + CO2 in the cytosol. PS decarboxylase, encoded by (E_fasciculatus_M_contig151_4043_1) or (E_fasciculatus_M_contig76_17243_1) or (E_fasciculatus_M_contig21_6959_1) or (E_fasciculatus_M_contig6_15304_1) or (E_fasciculatus_M_contig210_7085_1).
Subsystem: phosphatidylethanolamine biosynthesis I

- α-D-glucopyranose 1-phosphate <-> D-glucopyranose 6-phosphate in the cytosol. phosphoglucomutase, encoded by (E_fasciculatus_M_contig4_12238_1) or (E_fasciculatus_M_contig253_8492_1) or (E_fasciculatus_M_contig190_5967_1) or (E_fasciculatus_M_contig10_583_1) or (E_fasciculatus_M_contig104_973_1) or (E_fasciculatus_M_contig4_12238_1 and E_fasciculatus_M_contig4_12239_1) or (E_fasciculatus_M_contig60_15506_1).
Subsystem: CDP-6-deoxy-D-gulose biosynthesis

- α-D-glucopyranose 1-phosphate <-> D-glucopyranose 6-phosphate in the cytosol. phosphoglucomutase, encoded by (E_fasciculatus_M_contig4_12238_1) or (E_fasciculatus_M_contig253_8492_1) or (E_fasciculatus_M_contig190_5967_1) or (E_fasciculatus_M_contig10_583_1) or (E_fasciculatus_M_contig104_973_1) or (E_fasciculatus_M_contig4_12238_1 and E_fasciculatus_M_contig4_12239_1) or (E_fasciculatus_M_contig60_15506_1).
Subsystem: starch degradation III

- α-D-glucopyranose 1-phosphate <-> D-glucopyranose 6-phosphate in the cytosol. phosphoglucomutase, encoded by (E_fasciculatus_M_contig4_12238_1) or (E_fasciculatus_M_contig253_8492_1) or (E_fasciculatus_M_contig190_5967_1) or (E_fasciculatus_M_contig10_583_1) or (E_fasciculatus_M_contig104_973_1) or (E_fasciculatus_M_contig4_12238_1 and E_fasciculatus_M_contig4_12239_1) or (E_fasciculatus_M_contig60_15506_1).
Subsystem: glucosylglycerol biosynthesis

- α-D-glucopyranose 1-phosphate <-> D-glucopyranose 6-phosphate in the cytosol. phosphoglucomutase, encoded by (E_fasciculatus_M_contig4_12238_1) or (E_fasciculatus_M_contig253_8492_1) or (E_fasciculatus_M_contig190_5967_1) or (E_fasciculatus_M_contig10_583_1) or (E_fasciculatus_M_contig104_973_1) or (E_fasciculatus_M_contig4_12238_1 and E_fasciculatus_M_contig4_12239_1) or (E_fasciculatus_M_contig60_15506_1).
- a maltodextrin + D-glucopyranose <-> a maltodextrin + maltose in the cytosol. 4-α-glucosyltransferase, encoded by E_fasciculatus_M_contig21_7002_1.
Subsystem: starch degradation V

- a plastoquinol [cytosol] + 2 an oxidized plastocyanin [cytosol] + 2 H+ [extracellular] -> a plastoquinone [cytosol] + 2 a reduced plastocyanin [cytosol] + 4 H+ [cytosol]. Q-cycle, encoded by E_fasciculatus_M_contig128_2506_1.
Subsystem: cyclic electron flow

- H+ + prephenate <-> 3-phenyl-2-oxopropanoate + H2O + CO2 in the cytosol. Prephenate hydro-lyase (decarboxylating), encoded by (E_fasciculatus_M_contig201_6678_1) or (E_fasciculatus_M_contig445_13249_1) or (E_fasciculatus_M_contig293_9687_1) or (E_fasciculatus_M_contig34_11072_1).
Subsystem: L-phenylalanine biosynthesis III (cytosolic, plants)

- prephenate + NAD+ -> CO2 + NADH + 3-(4-hydroxyphenyl)pyruvate in the cytosol. prephenate dehydrogenase (NAD+), encoded by E_fasciculatus_M_contig293_9687_1.
Subsystem: 3-dimethylallyl-4-hydroxybenzoate biosynthesis

- 2 glutathione + an oxidized glutaredoxin -> glutathione disulfide + a reduced glutaredoxin in the cytosol. glutaredoxin reductase (glutathione), no gene assigned.
Subsystem: glutathione-glutaredoxin redox reactions

- 2 glutathione + an oxidized glutaredoxin -> glutathione disulfide + a reduced glutaredoxin in the cytosol. glutaredoxin reductase (glutathione), no gene assigned.
- L-serine + acetyl-CoA -> O-acetyl-L-serine + coenzyme A in the cytosol. serine O-acetyltransferase, encoded by (E_fasciculatus_M_contig145_3619_1) or (E_fasciculatus_M_contig171_5093_1) or (E_fasciculatus_M_contig183_5566_1) or (E_fasciculatus_M_contig19_5933_1).
Subsystem: L-cysteine biosynthesis VII (from S-sulfo-L-cysteine)

- propanoyl-CoA + an oxidized electron-transfer flavoprotein + H+ -> acryloyl-CoA + a reduced electron-transfer flavoprotein in the cytosol. PROPCOASYN-RXN, encoded by E_fasciculatus_M_contig160_4572_1.
- 3-hydroxypropanoyl-CoA + H2O -> H+ + 3-hydroxypropanoate + coenzyme A in the cytosol. rxn02261, encoded by (E_fasciculatus_M_contig155_4206_1) or (E_fasciculatus_M_contig1_456_1).
Subsystem: beta-alanine biosynthesis II

- a [protein]-L-arginine + H2O -> a [protein]-L-citrulline + ammonium in the cytosol. peptidylarginine deiminase, encoded by E_fasciculatus_M_contig24_7996_1.
Subsystem: protein citrullination

- D-ribose 5-phosphate + ATP <-> H+ + 5-phospho-α-D-ribose 1-diphosphate + AMP in the cytosol. ATP:D-ribose-5-phosphate pyrophosphotransferase, encoded by (E_fasciculatus_M_contig6_15449_1) or (E_fasciculatus_M_contig169_4865_1) or (E_fasciculatus_M_contig112_1584_1) or (E_fasciculatus_M_contig8_17498_1) or (E_fasciculatus_M_contig8_17498_1 and E_fasciculatus_M_contig112_1584_1 and E_fasciculatus_M_contig6_15449_1) or (E_fasciculatus_M_contig154_4168_1).
Subsystem: PRPP biosynthesis

- pseudouridine + ATP -> H+ + pseudouridine 5'-phosphate + ADP in the cytosol. ATP:pseudouridine 5'-phosphotransferase, encoded by E_fasciculatus_M_contig55_14740_1.
- D-ribofuranose 5-phosphate + uracil <-> H2O + pseudouridine 5'-phosphate in the cytosol. Uracil hydro-lyase (adding D-ribose 5-phosphate), encoded by E_fasciculatus_M_contig55_14740_1.
Subsystem: pseudouridine degradation

- hν [cytosol] + 2 a plastoquinone [cytosol] + 4 H+ [extracellular] + 2 H2O [cytosol] -> 2 a plastoquinol [cytosol] + 4 H+ [cytosol] + dioxygen [cytosol]. H2O:plastoquinone reductase (light-dependent), encoded by (E_fasciculatus_M_contig203_6784_1 and E_fasciculatus_M_contig756_17225_1 and E_fasciculatus_M_contig203_6753_1) or (E_fasciculatus_M_contig203_6730_1) or (E_fasciculatus_M_contig756_17225_1 and E_fasciculatus_M_contig739_17071_1 and E_fasciculatus_M_contig203_6784_1 and E_fasciculatus_M_contig203_6753_1 and E_fasciculatus_M_contig203_6730_1) or (E_fasciculatus_M_contig183_5551_1) or (E_fasciculatus_M_contig4_12311_1) or (E_fasciculatus_M_contig102_866_1) or (E_fasciculatus_M_contig203_6730_1 and E_fasciculatus_M_contig203_6784_1 and E_fasciculatus_M_contig756_17225_1 and E_fasciculatus_M_contig203_6753_1).
Subsystem: protective electron sinks in the thylakoid membrane (PSII to PTOX)

- S-adenosyl-L-methionine + putrescine -> H+ + S-adenosyl-L-homocysteine + N-methylputrescine in the cytosol. S-Adenosyl-L-methionine:putrescine N-methyltransferase, encoded by E_fasciculatus_M_contig60_15516_1.
Subsystem: N-methyl-Δ1-pyrrolinium cation biosynthesis

- S-adenosyl-L-methionine + 5-amino-1-(5-phospho-β-D-ribosyl)imidazole -> 4-amino-2-methyl-5-(phosphooxymethyl)pyrimidine + 5'-deoxyadenosine + L-methionine + formate + carbon monoxide + 3 H+ in the cytosol. 5-amino-1-(5-phospho-D-ribosyl)imidazole formate-lyase (decarboxylating, 4-amino-2-methyl-5-phosphomethylpyrimidine-forming), encoded by E_fasciculatus_M_contig90_18592_1.
- 4-amino-2-methyl-5-(phosphooxymethyl)pyrimidine + ATP -> 4-amino-2-methyl-5-(diphosphooxymethyl)pyrimidine + ADP in the cytosol. ATP:4-amino-2-methyl-5-phosphomethylpyrimidine phosphotransferase, encoded by (E_fasciculatus_M_contig14_3301_1) or (E_fasciculatus_M_contig199_6233_1) or (E_fasciculatus_M_contig259_8597_1).
Subsystem: 4-amino-2-methyl-5-diphosphomethylpyrimidine biosynthesis

- pyruvate + NAD+ + coenzyme A -> acetyl-CoA + CO2 + NADH in the cytosol. pyruvate:NAD+ 2-oxidoreductase (CoA-acetylating), encoded by (E_fasciculatus_M_contig230_7804_1) or (E_fasciculatus_M_contig20_6615_1) or (E_fasciculatus_M_contig80_17823_1) or (E_fasciculatus_M_contig221_7483_1).
Subsystem: superpathway of glycolysis, pyruvate dehydrogenase, TCA, and glyoxylate bypass

- pyruvate + NAD+ + coenzyme A -> acetyl-CoA + CO2 + NADH in the cytosol. pyruvate:NAD+ 2-oxidoreductase (CoA-acetylating), encoded by (E_fasciculatus_M_contig230_7804_1) or (E_fasciculatus_M_contig20_6615_1) or (E_fasciculatus_M_contig80_17823_1) or (E_fasciculatus_M_contig221_7483_1).
- succinate + coenzyme A + ATP <-> succinyl-CoA + ADP + phosphate in the cytosol. Succinate:CoA ligase (ADP-forming), encoded by (E_fasciculatus_M_contig226_7562_1) or (E_fasciculatus_M_contig147_3695_1).
Subsystem: pyruvate fermentation to acetate V

- quercetin + dioxygen -> 2-protocatechuoylphloroglucinolcarboxylate + carbon monoxide in the cytosol. quercetin 2,3-dioxygenase, encoded by E_fasciculatus_M_contig78_17417_1.
Subsystem: rutin degradation

- (R)-citramalate <-> citraconate + H2O in the cytosol. (R)-2-Methylmalate hydro-lyase, encoded by E_fasciculatus_M_contig121_2221_1.
Subsystem: 2,5-xylenol and 3,5-xylenol degradation

- 1,2-dihydroxy-5-(methylsulfanyl)pent-1-en-3-one + dioxygen -> H+ + 3-(methylsulfanyl)propanoate + formate + carbon monoxide in the cytosol. 1,2-dihydroxy-5-(methylthio)pent-1-en-3-one:oxygen oxidoreductase, encoded by (E_fasciculatus_M_contig40_12466_1) or (E_fasciculatus_M_contig27_8962_1) or (E_fasciculatus_M_contig27_8962_1 and E_fasciculatus_M_contig27_8963_1) or (E_fasciculatus_M_contig27_8963_1) or (E_fasciculatus_M_contig16_4510_1 and E_fasciculatus_M_contig1_425_1).
Subsystem: 3-methylthiopropanoate biosynthesis

- (2R)-3-sulfolactate + NAD+ <-> H+ + 3-sulfopyruvate + NADH in the cytosol. (2R)-3-sulfolactate dehydrogenase (NAD+), encoded by E_fasciculatus_M_contig242_8120_1.
- L-cysteate + 2-oxoglutarate <-> 3-sulfopyruvate + L-glutamate in the cytosol. L-Cysteate:2-oxoglutarate aminotransferase, encoded by (E_fasciculatus_M_contig34_11072_1) or (E_fasciculatus_M_contig90_18581_1) or (E_fasciculatus_M_contig7_16598_1) or (E_fasciculatus_M_contig100_745_1).
Subsystem: (R)-cysteate degradation

- (2R)-3-sulfolactate + NAD+ <-> H+ + 3-sulfopyruvate + NADH in the cytosol. (2R)-3-sulfolactate dehydrogenase (NAD+), encoded by E_fasciculatus_M_contig242_8120_1.
Subsystem: coenzyme M biosynthesis I

- acrylamide + H2O -> ammonium + acrylate in the cytosol. Acrylamidase, encoded by (E_fasciculatus_M_contig8_17732_1) or (E_fasciculatus_M_contig1_34_1) or (E_fasciculatus_M_contig41_12671_1).
Subsystem: acrylonitrile degradation I

- a [reduced flavoprotein] + 2 cob(II)yrinate a,c-diamide-[corrinoid adenosyltranferase] -> an [oxidized flavoprotein] + 2 cob(I)yrinate a,c-diamide-[corrinoid adenosyltranferase] + 2 H+ in the cytosol. cob(II)yrinic acid-a,c-diamide:FMN oxidoreductase, no gene assigned.
Subsystem: adenosylcobinamide-GDP biosynthesis from cobyrinate a,c-diamide

- fumarate + a menaquinol <-> a menaquinone + succinate in the cytosol. FRD, encoded by (E_fasciculatus_M_contig73_16992_1) or (E_fasciculatus_M_contig162_4638_1) or (E_fasciculatus_M_contig21_7019_1) or (E_fasciculatus_M_contig73_16993_1) or (E_fasciculatus_M_contig98_19075_1).
Subsystem: hydrogen to fumarate electron transfer

- fumarate + a menaquinol <-> a menaquinone + succinate in the cytosol. FRD, encoded by (E_fasciculatus_M_contig73_16992_1) or (E_fasciculatus_M_contig162_4638_1) or (E_fasciculatus_M_contig21_7019_1) or (E_fasciculatus_M_contig73_16993_1) or (E_fasciculatus_M_contig98_19075_1).
- a menaquinone + sn-glycerol 3-phosphate -> a menaquinol + glycerone phosphate in the cytosol. RXN-15740, encoded by (E_fasciculatus_M_contig158_4353_1) or (E_fasciculatus_M_contig42_12844_1) or (E_fasciculatus_M_contig21_7053_1) or (E_fasciculatus_M_contig42_12838_1) or (E_fasciculatus_M_contig158_4346_1).
Subsystem: glycerol-3-phosphate to fumarate electron transfer

- fumarate + a menaquinol <-> a menaquinone + succinate in the cytosol. FRD, encoded by (E_fasciculatus_M_contig73_16992_1) or (E_fasciculatus_M_contig162_4638_1) or (E_fasciculatus_M_contig21_7019_1) or (E_fasciculatus_M_contig73_16993_1) or (E_fasciculatus_M_contig98_19075_1).
Subsystem: NADH to fumarate electron transfer

- ATP + riboflavin -> FMN + ADP + H+ in the cytosol. ATP:riboflavin 5'-phosphotransferase, encoded by (E_fasciculatus_M_contig42_12815_1) or (E_fasciculatus_M_contig149_3761_1) or (E_fasciculatus_M_contig42_12815_1 and E_fasciculatus_M_contig149_3761_1) or (E_fasciculatus_M_contig33_10869_1).
Subsystem: 5,6-dimethylbenzimidazole biosynthesis I (aerobic)

- ATP + riboflavin -> FMN + ADP + H+ in the cytosol. ATP:riboflavin 5'-phosphotransferase, encoded by (E_fasciculatus_M_contig42_12815_1) or (E_fasciculatus_M_contig149_3761_1) or (E_fasciculatus_M_contig42_12815_1 and E_fasciculatus_M_contig149_3761_1) or (E_fasciculatus_M_contig33_10869_1).
Subsystem: roseoflavin biosynthesis

- D-ribofuranose + ATP -> D-ribofuranose 5-phosphate + ADP + H+ in the cytosol. ATP:D-ribose 5-phosphotransferase, encoded by (E_fasciculatus_M_contig1_44_1) or (E_fasciculatus_M_contig26_8684_1) or (E_fasciculatus_M_contig293_9687_1) or (E_fasciculatus_M_contig241_8102_1 and E_fasciculatus_M_contig1_44_1) or (E_fasciculatus_M_contig20_6660_1) or (E_fasciculatus_M_contig11_1344_1) or (E_fasciculatus_M_contig79_17452_1).
Subsystem: ribose phosphorylation

- O-ureido-L-homoserine + L-aspartate + ATP -> H+ + canavaninosuccinate + AMP + diphosphate in the cytosol. RXN-10, encoded by E_fasciculatus_M_contig283_9413_1.
- canavaninosuccinate -> L-canavanine + fumarate in the cytosol. RXN-22, encoded by (E_fasciculatus_M_contig1_203_1) or (E_fasciculatus_M_contig229_7641_1).
Subsystem: canavanine biosynthesis

- 3-fumarylpyruvate + H2O -> H+ + fumarate + pyruvate in the cytosol. 3-Fumarylpyruvate acylhydrolase, encoded by E_fasciculatus_M_contig48_13753_1.
Subsystem: gentisate degradation I

- 3-fumarylpyruvate + H2O -> H+ + fumarate + pyruvate in the cytosol. 3-Fumarylpyruvate acylhydrolase, encoded by E_fasciculatus_M_contig48_13753_1.
Subsystem: 5-nitroanthranilate degradation

- 3'-phosphoadenylyl-sulfate + cis-tuberonic acid -> adenosine 3',5'-bisphosphate + cis-12-sulfojasmonate + H+ in the cytosol. RXN-10451, encoded by E_fasciculatus_M_contig92_18712_1.
Subsystem: jasmonoyl-L-isoleucine inactivation

- a phosphatidylcholine + L-serine -> a phosphatidylserine + choline in the cytosol. phosphatidylcholine-serine O-phosphatidyltransferase, encoded by (E_fasciculatus_M_contig4_12279_1) or (E_fasciculatus_M_contig1_352_1).
Subsystem: phosphatidylserine biosynthesis I

- rhodopin -> 1'-hydroxy-γ-carotene in the cytosol. RXN-10644, encoded by E_fasciculatus_M_contig13_2756_1.
Subsystem: myxol-2' fucoside biosynthesis

- palmitoyl-CoA + 2 a ferrocytochrome b5 + dioxygen + 2 H+ -> palmitoleoyl-CoA + 2 a ferricytochrome b5 + 2 H2O in the cytosol. stearoyl-CoA 9-desaturase, encoded by (E_fasciculatus_M_contig210_7067_1) or (E_fasciculatus_M_contig120_2199_1) or (E_fasciculatus_M_contig63_15788_1) or (E_fasciculatus_M_contig67_16210_1) or (E_fasciculatus_M_contig233_7842_1) or (E_fasciculatus_M_contig11_1359_1) or (E_fasciculatus_M_contig233_7842_1 and E_fasciculatus_M_contig67_16210_1).
- palmitoleoyl-CoA + H2O -> H+ + palmitoleate + coenzyme A in the cytosol. acyl-CoA hydrolase, encoded by (E_fasciculatus_M_contig206_6840_1 and E_fasciculatus_M_contig206_6844_1) or (E_fasciculatus_M_contig12_2114_1) or (E_fasciculatus_M_contig206_6840_1) or (E_fasciculatus_M_contig206_6844_1) or (E_fasciculatus_M_contig11_1343_1) or (E_fasciculatus_M_contig135_2995_1) or (E_fasciculatus_M_contig157_4309_1).
Subsystem: palmitoleate biosynthesis IV (fungi and animals)

- palmitoyl-CoA + 2 a ferrocytochrome b5 + dioxygen + 2 H+ -> palmitoleoyl-CoA + 2 a ferricytochrome b5 + 2 H2O in the cytosol. stearoyl-CoA 9-desaturase, encoded by (E_fasciculatus_M_contig210_7067_1) or (E_fasciculatus_M_contig120_2199_1) or (E_fasciculatus_M_contig63_15788_1) or (E_fasciculatus_M_contig67_16210_1) or (E_fasciculatus_M_contig233_7842_1) or (E_fasciculatus_M_contig11_1359_1) or (E_fasciculatus_M_contig233_7842_1 and E_fasciculatus_M_contig67_16210_1).
Subsystem: sorgoleone biosynthesis

- methyl (indol-3-yl)acetate + H2O -> H+ + (indol-3-yl)acetate + methanol in the cytosol. RXN-10711, encoded by (E_fasciculatus_M_contig99_19109_1) or (E_fasciculatus_M_contig1_93_1).
Subsystem: methyl indole-3-acetate interconversion

- feruloyl-CoA + 16-hydroxypalmitate -> coenzyme A + 16-feruloyloxypalmitate in the cytosol. HHT, encoded by E_fasciculatus_M_contig2_6419_1.
Subsystem: esterified suberin biosynthesis

- UDP-α-D-glucose + quercetin -> quercetin 4'-O-β-D-glucoside + UDP + H+ in the cytosol. quercetin 4'-O-glucosyltransferase, encoded by E_fasciculatus_M_contig5_14130_1.
Subsystem: quercetin glucoside biosynthesis (Allium)

- L-phenylalanine + 2-oxoglutarate <-> 3-phenyl-2-oxopropanoate + L-glutamate in the cytosol. L-Phenylalanine:2-oxoglutarate aminotransferase, encoded by (E_fasciculatus_M_contig90_18581_1) or (E_fasciculatus_M_contig293_9687_1) or (E_fasciculatus_M_contig34_11072_1) or (E_fasciculatus_M_contig7_16598_1) or (E_fasciculatus_M_contig100_745_1) or (E_fasciculatus_M_contig126_2416_1).
Subsystem: L-phenylalanine degradation II (anaerobic)

- L-phenylalanine + 2-oxoglutarate <-> 3-phenyl-2-oxopropanoate + L-glutamate in the cytosol. L-Phenylalanine:2-oxoglutarate aminotransferase, encoded by (E_fasciculatus_M_contig90_18581_1) or (E_fasciculatus_M_contig293_9687_1) or (E_fasciculatus_M_contig34_11072_1) or (E_fasciculatus_M_contig7_16598_1) or (E_fasciculatus_M_contig100_745_1) or (E_fasciculatus_M_contig126_2416_1).
Subsystem: L-phenylalanine degradation VI (Stickland reaction)

- 2-phenylethylamine + dioxygen + H2O -> phenylacetaldehyde + ammonium + hydrogen peroxide in the cytosol. phenylethylamine oxidase, encoded by (E_fasciculatus_M_contig94_18853_1) or (E_fasciculatus_M_contig23_7759_1) or (E_fasciculatus_M_contig515_14341_1 and E_fasciculatus_M_contig515_14339_1 and E_fasciculatus_M_contig110_1430_1 and E_fasciculatus_M_contig515_14338_1 and E_fasciculatus_M_contig110_1486_1 and E_fasciculatus_M_contig110_1432_1) or (E_fasciculatus_M_contig190_5952_1 and E_fasciculatus_M_contig728_16989_1 and E_fasciculatus_M_contig190_5960_1 and E_fasciculatus_M_contig190_5956_1 and E_fasciculatus_M_contig656_16102_1 and E_fasciculatus_M_contig656_16103_1) or (E_fasciculatus_M_contig4_12202_1) or (E_fasciculatus_M_contig188_5731_1) or (E_fasciculatus_M_contig159_4366_1 and E_fasciculatus_M_contig109_1216_1 and E_fasciculatus_M_contig2_6276_1) or (E_fasciculatus_M_contig515_14341_1 and E_fasciculatus_M_contig515_14339_1 and E_fasciculatus_M_contig110_1430_1 and E_fasciculatus_M_contig515_14338_1 and E_fasciculatus_M_contig110_1486_1 and E_fasciculatus_M_contig515_14335_1 and E_fasciculatus_M_contig110_1432_1) or (E_fasciculatus_M_contig3_10017_1).
Subsystem: phenylethylamine degradation I

- 1-carboxyvinyl carboxyphosphonate -> carboxyphosphinopyruvate in the cytosol. 1-carboxyvinyl carboxyphosphonate phosphorylmutase, encoded by E_fasciculatus_M_contig265_8858_1.
- carboxyphosphinopyruvate + H+ -> 3-(hydroxyphosphinoyl)pyruvate + CO2 in the cytosol. carboxyphosphonopyruvate carboxy-lyase, encoded by E_fasciculatus_M_contig265_8858_1.
Subsystem: phosalacine biosynthesis

- 1-carboxyvinyl carboxyphosphonate -> carboxyphosphinopyruvate in the cytosol. 1-carboxyvinyl carboxyphosphonate phosphorylmutase, encoded by E_fasciculatus_M_contig265_8858_1.
- carboxyphosphinopyruvate + H+ -> 3-(hydroxyphosphinoyl)pyruvate + CO2 in the cytosol. carboxyphosphonopyruvate carboxy-lyase, encoded by E_fasciculatus_M_contig265_8858_1.
Subsystem: phosphinothricin tripeptide biosynthesis

- an all-trans-retinyl ester + H2O -> all-trans-retinol + a fatty acid + H+ in the cytosol. all-trans retinyl-ester hydrolase, encoded by (E_fasciculatus_M_contig99_19109_1) or (E_fasciculatus_M_contig1_93_1).
- all-trans-retinol + NADP+ <-> NADPH + all-trans-retinal + H+ in the cytosol. retinol: NADP+ oxidoreductase, encoded by (E_fasciculatus_M_contig32_10692_1) or (E_fasciculatus_M_contig2_6336_1) or (E_fasciculatus_M_contig138_3160_1) or (E_fasciculatus_M_contig92_18661_1) or (E_fasciculatus_M_contig14_3313_1) or (E_fasciculatus_M_contig11_1361_1) or (E_fasciculatus_M_contig6_15446_1 and E_fasciculatus_M_contig14_3313_1 and E_fasciculatus_M_contig14_3310_1).
Subsystem: retinol biosynthesis

- all-trans-retinol + NADP+ <-> NADPH + all-trans-retinal + H+ in the cytosol. retinol: NADP+ oxidoreductase, encoded by (E_fasciculatus_M_contig32_10692_1) or (E_fasciculatus_M_contig2_6336_1) or (E_fasciculatus_M_contig138_3160_1) or (E_fasciculatus_M_contig92_18661_1) or (E_fasciculatus_M_contig14_3313_1) or (E_fasciculatus_M_contig11_1361_1) or (E_fasciculatus_M_contig6_15446_1 and E_fasciculatus_M_contig14_3313_1 and E_fasciculatus_M_contig14_3310_1).
Subsystem: the visual cycle I (vertebrates)

- 2 S-sulfanylglutathione + a reduced two electron carrier <-> bisorganyltrisulfane + hydrogen sulfide + an oxidized electron carrier in the cytosol. RXN-10851, no gene assigned.
Subsystem: superpathway of sulfide oxidation (Acidithiobacillus ferrooxidans)

- S-adenosyl-L-methionine + L-dopa -> 3-O-methyldopa + S-adenosyl-L-homocysteine + H+ in the cytosol. L-dopa O-methyltransferase, encoded by (E_fasciculatus_M_contig126_2407_1 and E_fasciculatus_M_contig79_17475_1 and E_fasciculatus_M_contig713_16906_1 and E_fasciculatus_M_contig79_17473_1) or (E_fasciculatus_M_contig79_17473_1) or (E_fasciculatus_M_contig79_17475_1) or (E_fasciculatus_M_contig126_2407_1 and E_fasciculatus_M_contig713_16906_1).
Subsystem: L-dopa degradation

- UDP-N-acetyl-α-D-muramoyl-L-alanyl-γ-D-glutamyl-meso-2,6-diaminopimeloyl-D-alanyl-D-alanine + trans,octacis-decaprenyl phosphate -> Mur2Ac(oyl-L-Ala-γ-D-Glu-DAP-D-Ala-D-Ala)-PP-Dec + UMP in the cytosol. RXN-11028, encoded by E_fasciculatus_M_contig135_3033_1.
Subsystem: peptidoglycan biosynthesis III (mycobacteria)

- salicyl-CoA + malonyl-CoA + H+ -> 4-hydroxycoumarin + 2 coenzyme A + CO2 in the cytosol. RXN-11171, encoded by (E_fasciculatus_M_contig307_10334_1) or (E_fasciculatus_M_contig64_15902_1) or (E_fasciculatus_M_contig59_15203_1 and E_fasciculatus_M_contig307_10334_1 and E_fasciculatus_M_contig64_15902_1) or (E_fasciculatus_M_contig59_15203_1).
- 2 4-hydroxycoumarin + formaldehyde -> dicoumarol + H2O in the cytosol. RXN-13647, no gene assigned.
Subsystem: 4-hydroxycoumarin and dicoumarol biosynthesis

- 5,6-dihydrothymine + H2O <-> 3-(carbamoylamino)-2-methylpropanoate + H+ in the cytosol. 5,6-Dihydrothymine amidohydrolase, encoded by E_fasciculatus_M_contig9_18424_1.
- 3-(carbamoylamino)-2-methylpropanoate + H2O + 2 H+ -> (R)-3-amino-2-methylpropanoate + ammonium + CO2 in the cytosol. 3-Ureidoisobutyrate amidohydrolase, encoded by E_fasciculatus_M_contig138_3145_1.
Subsystem: thymine degradation

- 4-aminobutanoate + L-histidine + ATP -> H+ + homocarnosine + ADP + phosphate in the cytosol. L-histidine:4-aminobutanoate ligase (ADP-forming), encoded by (E_fasciculatus_M_contig1_256_1) or (E_fasciculatus_M_contig80_17781_1) or (E_fasciculatus_M_contig80_17781_1 and E_fasciculatus_M_contig137_3087_1).
Subsystem: homocarnosine biosynthesis

- trans-caffeate + coenzyme A + ATP -> (E)-caffeoyl-CoA + AMP + diphosphate in the cytosol. 3,4-Dihydroxy-trans-cinnamate:CoA ligase (AMP-forming), encoded by E_fasciculatus_M_contig29_9552_1.
Subsystem: caffeoylglucarate biosynthesis

- trans-caffeate + coenzyme A + ATP -> (E)-caffeoyl-CoA + AMP + diphosphate in the cytosol. 3,4-Dihydroxy-trans-cinnamate:CoA ligase (AMP-forming), encoded by E_fasciculatus_M_contig29_9552_1.
Subsystem: trans-caffeate degradation (aerobic)

- trans-caffeate + coenzyme A + ATP -> (E)-caffeoyl-CoA + AMP + diphosphate in the cytosol. 3,4-Dihydroxy-trans-cinnamate:CoA ligase (AMP-forming), encoded by E_fasciculatus_M_contig29_9552_1.
Subsystem: suberin monomers biosynthesis

- aldehydo-D-ribose 5-phosphate + D-glyceraldehyde 3-phosphate + L-glutamine -> pyridoxal 5'-phosphate + L-glutamate + phosphate + 3 H2O + H+ in the cytosol. D-ribose 5-phosphate,D-glyceraldehyde 3-phosphate pyridoxal 5'-phosphate-lyase, encoded by (E_fasciculatus_M_contig35_11309_1) or (E_fasciculatus_M_contig39_11964_1) or (E_fasciculatus_M_contig64_15968_1).
Subsystem: pyridoxal 5'-phosphate biosynthesis II

- UDP-N-acetyl-α-D-muramoyl-L-alanyl-γ-D-glutamyl-L-lysyl-D-alanine + di-trans,octa-cis-undecaprenyl phosphate -> Und-PP-Mur2Ac-L-Ala-γ-D-Glu-L-Lys-D-Ala + UMP in the cytosol. RXN-11347, encoded by E_fasciculatus_M_contig135_3033_1.
Subsystem: peptidoglycan biosynthesis V (beta-lactam resistance)

- a ceramide + H2O -> a fatty acid + a sphingoid base in the cytosol. RXN-11375, encoded by E_fasciculatus_M_contig8_17672_1.
- a sphingoid base + ATP -> a sphingoid 1-phosphate + ADP + H+ in the cytosol. ATP:sphinganine 1-phosphotransferase, encoded by (E_fasciculatus_M_contig3_10008_1 and E_fasciculatus_M_contig114_1699_1) or (E_fasciculatus_M_contig98_19085_1) or (E_fasciculatus_M_contig114_1699_1).
Subsystem: ceramide degradation

- H+ + L-dopachrome -> 5,6-dihydroxyindole + CO2 in the cytosol. L-Dopachrome:oxygen oxidoreductase, no gene assigned.
Subsystem: eumelanin biosynthesis

- dihydro-4-coumaroyl-CoA + 3 malonyl-CoA + 3 H+ -> phloretin + 4 coenzyme A + 3 CO2 in the cytosol. RXN-11468, encoded by (E_fasciculatus_M_contig64_15902_1) or (E_fasciculatus_M_contig307_10334_1) or (E_fasciculatus_M_contig59_15203_1 and E_fasciculatus_M_contig307_10334_1 and E_fasciculatus_M_contig64_15902_1) or (E_fasciculatus_M_contig59_15203_1).
Subsystem: phloridzin biosynthesis

- a pimeloyl-[acp] + L-alanine + H+ -> CO2 + a soluble [acyl-carrier protein] + (8S)-8-amino-7-oxononanoate in the cytosol. RXN-11484, encoded by (E_fasciculatus_M_contig51_14306_1) or (E_fasciculatus_M_contig423_12930_1) or (E_fasciculatus_M_contig33_10934_1).
Subsystem: 8-amino-7-oxononanoate biosynthesis II

- a pimeloyl-[acp] + L-alanine + H+ -> CO2 + a soluble [acyl-carrier protein] + (8S)-8-amino-7-oxononanoate in the cytosol. RXN-11484, encoded by (E_fasciculatus_M_contig51_14306_1) or (E_fasciculatus_M_contig423_12930_1) or (E_fasciculatus_M_contig33_10934_1).
Subsystem: 8-amino-7-oxononanoate biosynthesis I

- a pimeloyl-[acp] + L-alanine + H+ -> CO2 + a soluble [acyl-carrier protein] + (8S)-8-amino-7-oxononanoate in the cytosol. RXN-11484, encoded by (E_fasciculatus_M_contig51_14306_1) or (E_fasciculatus_M_contig423_12930_1) or (E_fasciculatus_M_contig33_10934_1).
Subsystem: 8-amino-7-oxononanoate biosynthesis IV

- S-(2E,6E)-farnesyl-L-cysteine + dioxygen + H2O -> (2E,6E)-farnesal + L-cysteine + hydrogen peroxide in the cytosol. FC lyase, encoded by E_fasciculatus_M_contig3_10017_1.
- CTP + (2E,6E)-farnesol -> CDP + (2E,6E)-farnesyl phosphate + H+ in the cytosol. CTP:2-trans,6-trans-farnesol O-phosphotransferase, encoded by E_fasciculatus_M_contig287_9455_1.
Subsystem: farnesylcysteine salvage pathway

- a [glycerolipid]-linoleate + dioxygen + 2 a ferrocytochrome b5 + 2 H+ -> a [glycerolipid]-γ-linolenate + 2 a ferricytochrome b5 + 2 H2O in the cytosol. RXN-11680, encoded by (E_fasciculatus_M_contig72_16934_1) or (E_fasciculatus_M_contig67_16210_1) or (E_fasciculatus_M_contig233_7842_1) or (E_fasciculatus_M_contig269_8937_1) or (E_fasciculatus_M_contig233_7842_1 and E_fasciculatus_M_contig67_16210_1).
Subsystem: arachidonate biosynthesis I (6-desaturase, lower eukaryotes)

- (2S)-3-sulfolactate + NAD+ <-> 3-sulfopyruvate + NADH + H+ in the cytosol. (R)-2-Hydroxyacid:NAD+ oxidoreductase, encoded by E_fasciculatus_M_contig17_5040_1.
Subsystem: sulfolactate degradation I

- L-cysteate + 2-oxoglutarate <-> 3-sulfopyruvate + L-glutamate in the cytosol. L-Cysteate:2-oxoglutarate aminotransferase, encoded by (E_fasciculatus_M_contig34_11072_1) or (E_fasciculatus_M_contig90_18581_1) or (E_fasciculatus_M_contig7_16598_1) or (E_fasciculatus_M_contig100_745_1).
Subsystem: sulfolactate degradation III

- L-cysteate + 2-oxoglutarate <-> 3-sulfopyruvate + L-glutamate in the cytosol. L-Cysteate:2-oxoglutarate aminotransferase, encoded by (E_fasciculatus_M_contig34_11072_1) or (E_fasciculatus_M_contig90_18581_1) or (E_fasciculatus_M_contig7_16598_1) or (E_fasciculatus_M_contig100_745_1).
Subsystem: coenzyme M biosynthesis II

- 5α-cholesta-7,24-dien-3β-ol + 2 a ferrocytochrome b5 + dioxygen + 2 H+ -> 2 H2O + 7-dehydrodesmosterol + 2 a ferricytochrome b5 in the cytosol. RXN-11887, encoded by (E_fasciculatus_M_contig413_12785_1) or (E_fasciculatus_M_contig16_4405_1).
- 7-dehydrodesmosterol + NADPH + H+ -> desmosterol + NADP+ in the cytosol. RXN66-27, encoded by (E_fasciculatus_M_contig83_17975_1) or (E_fasciculatus_M_contig149_3789_1).
Subsystem: cholesterol biosynthesis III (via desmosterol)

- torulene + dioxygen -> 4'-apo-β-carotenal + 3-methylbut-2-enal in the cytosol. CAO-2, encoded by E_fasciculatus_M_contig10_691_1.
Subsystem: neurosporaxanthin biosynthesis

- N1-acetylspermidine + dioxygen + H2O -> putrescine + 3-acetamidopropanal + hydrogen peroxide in the cytosol. N1-acetylspermidine:oxygen oxidoreductase (3-acetamidopropanal-forming), encoded by E_fasciculatus_M_contig152_4113_1 and E_fasciculatus_M_contig148_3726_1.
- spermine + dioxygen + H2O -> spermidine + 3-aminopropanal + hydrogen peroxide in the cytosol. poylamine oxidase, encoded by (E_fasciculatus_M_contig66_16139_1 and E_fasciculatus_M_contig66_16138_1) or (E_fasciculatus_M_contig178_5262_1) or (E_fasciculatus_M_contig152_4113_1 and E_fasciculatus_M_contig148_3726_1).
Subsystem: spermine and spermidine degradation I

- L-idonate + NAD+ -> 5-dehydro-D-gluconate + NADH + H+ in the cytosol. L-Idonate:NAD oxidoreductase, encoded by E_fasciculatus_M_contig141_3451_1.
Subsystem: L-ascorbate degradation IV

- UDP-α-D-galactose + a β-D-glucosyl-N-acylsphingosine -> a lactosylceramide + H+ + UDP in the cytosol. 1-4 galactosyltransferase, encoded by E_fasciculatus_M_contig1_436_1.
- CMP-N-acetyl-β-neuraminate + SSEA-3 -> SSEA-4 + CMP + H+ in the cytosol. RXN-18299, encoded by E_fasciculatus_M_contig7_16629_1.
Subsystem: globo-series glycosphingolipids biosynthesis

- UDP-α-D-galactose + a β-D-glucosyl-N-acylsphingosine -> a lactosylceramide + H+ + UDP in the cytosol. 1-4 galactosyltransferase, encoded by E_fasciculatus_M_contig1_436_1.
- CMP-N-acetyl-β-neuraminate + a ganglioside GA1 -> CMP + H+ + a ganglioside GM1b in the cytosol. RXN-18287, encoded by E_fasciculatus_M_contig7_16629_1.
Subsystem: ganglio-series glycosphingolipids biosynthesis

- UDP-α-D-galactose + a β-D-glucosyl-N-acylsphingosine -> a lactosylceramide + H+ + UDP in the cytosol. 1-4 galactosyltransferase, encoded by E_fasciculatus_M_contig1_436_1.
Subsystem: neolacto-series glycosphingolipids biosynthesis

- a rhamnogalacturonan type I + H2O -> [rhamnogalacturonan I oligosaccharide]-α-L-rhamnose + 4-deoxy-4,5-unsaturated α-D-galactopyranosyluronate-[rhamnogalacturonan I oligosaccharide] in the cytosol. RG-lyase, encoded by (E_fasciculatus_M_contig20_6524_1) or (E_fasciculatus_M_contig1_157_1) or (E_fasciculatus_M_contig510_14318_1).
Subsystem: rhamnogalacturonan type I degradation II (bacteria)

- UDP-α-D-glucose + sulfite + H+ -> UDP-α-D-sulfoquinovopyranose + H2O in the cytosol. UDP-6-sulfo-6-deoxyglucose sulfohydrolase, encoded by (E_fasciculatus_M_contig19_5831_1) or (E_fasciculatus_M_contig4_12355_1) or (E_fasciculatus_M_contig188_5745_1).
Subsystem: sulfoquinovosyl diacylglycerol biosynthesis

- UDP-α-D-galactose + a 1,2-diacyl-3-O-(β-D-galactopyranosyl)-sn-glycerol -> H+ + an α,β-digalactosyldiacylglycerol + UDP in the cytosol. DGD1, encoded by (E_fasciculatus_M_contig277_9138_1 and E_fasciculatus_M_contig29_9616_1) or (E_fasciculatus_M_contig277_9138_1) or (E_fasciculatus_M_contig29_9616_1) or (E_fasciculatus_M_contig277_9135_1).
Subsystem: galactolipid biosynthesis II

- all-trans-10'-apo-β-carotenal + dioxygen -> 13-apo-β-carotenone + (2E,4E,6E)-4-methylocta-2,4,6-trienedial in the cytosol. all-trans-β-apo-10'-carotenal 13,14-cleaving dioxygenase, encoded by E_fasciculatus_M_contig29_9635_1.
Subsystem: carotenoid cleavage